A KEGG organism pathway
Organism: Actinomarinicola tropica (Prokaryotes > Bacteria > Actinomycetota > Actinomarinicola)
Genes are placed on KEGG's reference pathway by orthology. The organism may not use every step.

## Reactions
* 2-Bromomaleylacetate => 2-Maleylacetate. 2-Bromomaleylacetate + NADH + H+ <=> 2-Maleylacetate + NAD+ + Bromide (R07781, EC 1.3.1.32). Catalysed by maleylacetate reductase: GH723_06685.
* 5-Fluoromuconolactone => 2-Maleylacetate. 5-Fluoromuconolactone + H2O <=> 2-Maleylacetate + Hydrofluoric acid (R08120, EC 3.1.1.45). Catalysed by carboxymethylenebutenolidase: GH723_02185.
* 4-Fluoromuconolactone => 2-Maleylacetate. 4-Fluoromuconolactone + H2O <=> 2-Maleylacetate + Hydrofluoric acid (R08121, EC 3.1.1.45). Catalysed by carboxymethylenebutenolidase: GH723_02185.

The pathway described above: Fluorobenzoate degradation - Actinomarinicola tropica
KEGG pathway atq00364
Class: Metabolism > Xenobiotics biodegradation and metabolism
